Organism: Ophiocordyceps unilateralis. Proteins placed by automatic annotation (unreviewed entries).

Other members. Genes: XA68_13743 (A0A2A9PAD9), XA68_13098 (A0A2A9PCE0), XA68_10378 (A0A2A9PHR5)

Pathway: oxidative phosphorylation (energy metabolism) in Ophiocordyceps unilateralis.
